MapMan bin: RNA biosynthesis > RNA polymerase II-dependent transcription > transcription elongation > ELONGATOR transcription elongation complex > component ELP4
Species: Malus domestica
Database: MapMan bin assignment (PLAZA 5.0)
Identifier: 15.3.5.2.4
Parent bin: RNA biosynthesis > RNA polymerase II-dependent transcription > transcription elongation > ELONGATOR transcription elongation complex

Genes assigned to this bin (2):
- MD01G1042400
- MD01G1042700
